3-deoxy-D-manno-octulosonate biosynthesis in Dyella telluris

Class: Carbohydrate biosynthesis. Proteins placed by automatic annotation (unreviewed entries).

Sub-pathway: 3-deoxy-D-manno-octulosonate from D-ribulose 5-phosphate
Step 2 of 3: 3-deoxy-8-phosphooctulonate synthase (EC 2.5.1.55). Genes: kdsA (H8F01_01025, A0A7G8Q4T3)
  D-arabinose 5-phosphate + phosphoenolpyruvate + H2O = 3-deoxy-alpha-D-manno-2-octulosonate-8-phosphate + phosphate [RHEA:14053]
